RNA degradation - Stanieria cyanosphaera
KEGG pathway scs03018
Organism: Stanieria cyanosphaera (Prokaryotes > Bacteria > Cyanobacteriota > Stanieria)
The steps and any description are KEGG's general ones. This genome's genes are matched to them by orthology.
Class: Genetic Information Processing > Folding, sorting and degradation

The correct processing, quality control and turnover of cellular RNA molecules are critical to many aspects in the expression of genetic information. In eukaryotes, two major pathways of mRNA decay exist and both pathways are initiated by poly(A) shortening of the mRNA. In the 5' to 3' pathway, this is followed by decapping which then permits the 5' to 3' exonucleolytic degradation of transcripts. In the 3' to 5' pathway, the exosome, a large multisubunit complex, plays a key role. The exosome exists in archaeal cells, too. In bacteria, endoribonuclease E, a key enzyme involved in RNA decay and processing, organizes a protein complex called degradosome. RNase E or R interacts with the phosphate-dependent exoribonuclease polynucleotide phosphorylase, DEAD-box helicases, and additional factors in the RNA-degrading complex.

Genes:
* Sta7437_2278: ribonuclease, Rne/Rng family [K08300; EC 3.1.26.12]
* Sta7437_0625: Enolase [K01689; EC 4.2.1.11]
* Sta7437_1968: Polyribonucleotide nucleotidyltransferase [K00962; EC 2.7.7.8]
* Sta7437_0817: RNAse R [K12573; EC 3.1.13.1]
* Sta7437_3342: DEAD/DEAH box helicase domain protein [K05592; EC 5.6.2.7]
* Sta7437_3226: ATP-dependent DNA helicase RecQ [K03654; EC 5.6.2.4]
* Sta7437_1906: ATP-dependent DNA helicase, RecQ family [K03654; EC 5.6.2.4]
* Sta7437_2528: Ribocuclease J [K12574; EC 3.1.-.-]
* Sta7437_2488: Chaperone protein dnaK [K04043]
* Sta7437_0155: Chaperone protein dnaK [K04043]
* Sta7437_2424: Chaperone protein dnaK [K04043]
* Sta7437_4336: 60 kDa chaperonin [K04077; EC 5.6.1.7]
* Sta7437_1789: 60 kDa chaperonin [K04077; EC 5.6.1.7]
* Sta7437_3207: hypothetical protein [K03666]
* Sta7437_4443: Polyphosphate kinase [K00937; EC 2.7.4.1]
